Viral myocarditis - Phascolarctos cinereus (koala)
KEGG pathway pcw05416
Organism: Phascolarctos cinereus (koala) (Eukaryotes > Animals > Mammals > other Metatheria)
Genes are placed on KEGG's reference pathway by orthology. The organism may not use every step.
Class: Human Diseases > Cardiovascular disease

Myocarditis is a cardiac disease associated with inflammation and injury of the myocardium. It results from various etiologies, both noninfectious and infectious, but coxsackievirus B3 (CVB3) is still considered the dominant etiological agent. Myocarditis may be caused by direct cytopathic effects of virus, a pathologic immune response to persistent virus, or autoimmunity triggered by the viral infection. The virus enters the myocyte through internalization of the coxsackie-adenoviral receptor (CAR) and its coreceptor, decay-accelerating factor (DAF). Viral proteases cleave various proteins in the host cell. One example is viral protease 2A, which cleaves eukaryote initiation factor 4G (eIF4G) and the dystrophin protein, resulting in a complete shutdown of cap-dependent RNA translation and cytoskeletal destruction in infected cardiomyocytes, respectively. CVB3 also cleaves the member of the Bcl-2 family Bid, leading to apoptosis. CVB3 infection also induces the cleavage of cyclin D protein through a proteasome-dependent pathway, leading to the host cell-growth arrest. Viral infection and necrosis of myocytes may lead to the release of intracellular antigens, resulting in activation of self-reactive T cells. CVB infection is a significant cause of dilated cardiomyopathy (DCM) as well as myocarditis. Epidemiologically, myocarditis underlies a significant portion of patients with DCM.

[Interactions and regulation (reference wiring, genes placed by orthology)]
  LAMA1/LAMA2 binds DAG1.
  DAG1 binds DAG1.
  DAG1 binds DMD (missing interaction).
  DAG1 binds the complex of SGCD + SGCG/SGCZ + SGCB + SGCA/SGCE.
  DMD binds ACTG1 group (ACTG1, ACTB, 110205635 [ACTB_G1], 110214034 [ACTB_G1]) (missing interaction).
  CD55/110204167 [DAF] indirectly activates FYN and ABL1/ABL2.
  FYN activates CAV1 by phosphorylation.
  ABL1/ABL2 activates RAC1/RAC2/RAC3.
  SSPN binds the complex of SGCD + SGCG/SGCZ + SGCB + SGCA/SGCE.
  CAV3 binds NOS1.
  NOS1 binds the complex of SNTA1/SNTB1/SNTB2 + DTNA + DMD.
  CD40LG activates CD40.
  CD80/CD86 activates CD28.
  LOC110214227 activates ITGAL/ITGB2.
  CASP8 activates BID.
  BID indirectly activates CYCS group (CYCS, 110203137 [CYC], 110218003 [CYC], 110218411 [CYC]).
  CYCS group activates CASP9.
  CASP9 activates CASP3.

[Genes]
  SNTB1 (110193274): beta-1-syntrophin [K24064]
  SSPN (110193374): sarcospan [K22194]
  RAC1 (110193513): ras-related C3 botulinum toxin substrate 1 isoform X1 [K04392]
  MYH7 (110193568): myosin-7 [K17751]
  CD40 (110193707): tumor necrosis factor receptor superfamily member 5 isoform X1 [K03160]
  MYH6 (110193748): myosin-6 [K17751]
  CCND1 (110197171): G1/S-specific cyclin-D1 [K04503]
  CASP8 (110197193): caspase-8 [K04398; EC 3.4.22.61]
  CD40LG (110197721): CD40 ligand [K03161]
  CD28 (110198515): T-cell-specific surface glycoprotein CD28 [K06470]
  EIF4G3 (110198726): eukaryotic translation initiation factor 4 gamma 3 isoform X1 [K03260]
  DMD (110198777): dystrophin [K10366]
  CASP9 (110198824): caspase-9 [K04399; EC 3.4.22.62]
  ITGB2 (110198845): integrin beta-2 isoform X1 [K06464]
  ABL1 (110198907): LOW QUALITY PROTEIN: tyrosine-protein kinase ABL1 [K06619; EC 2.7.10.2]
  CAV3 (110199079): caveolin-3 [K12959]
  110199312: H-2 class I histocompatibility antigen, D-D alpha chain-like isoform X1 [K06751]
  110199325: BOLA class I histocompatibility antigen, alpha chain BL3-7-like [K06751]
  110199338: rano class II histocompatibility antigen, A beta chain-like isoform X1 [K06752]
  110199339: HLA class II histocompatibility antigen, DQ beta 2 chain-like [K06752]
  110199388: H-2 class II histocompatibility antigen, A-R alpha chain-like [K06752]
  110199389: mamu class II histocompatibility antigen, DR alpha chain-like [K06752]
  110199390: DLA class I histocompatibility antigen, A9\/A9 alpha chain-like isoform X1 [K06751]
  110199403: rano class II histocompatibility antigen, A beta chain-like [K06752]
  110199459: HLA class II histocompatibility antigen, DM beta chain isoform X1 [K06752]
  110199460: HLA class II histocompatibility antigen, DM alpha chain isoform X1 [K06752]
  SGCD (110199726): delta-sarcoglycan [K12563]
  110199902: HLA class I histocompatibility antigen, A-11 alpha chain-like [K06751]
  LAMA1 (110199966): LOW QUALITY PROTEIN: laminin subunit alpha-1 [K05637]
  PRF1 (110200078): LOW QUALITY PROTEIN: perforin-1 [K07818]
  CXADR (110200870): coxsackievirus and adenovirus receptor [K06788]
  110201282: H-2 class II histocompatibility antigen, E-S beta chain-like [K06752]
  110202415: HLA class I histocompatibility antigen, A-69 alpha chain-like isoform X1 [K06751]
  110202416: class I histocompatibility antigen, Gogo-OKO alpha chain-like isoform X1 [K06751]
  CAV1 (110202945): caveolin-1 isoform X1 [K06278]
  110203128: class I histocompatibility antigen, Gogo-OKO alpha chain-like isoform X1 [K06751]
  110203137: cytochrome c [K08738]
  SGCZ (110203138): zeta-sarcoglycan isoform X1 [K27062]
  110203296: DLA class II histocompatibility antigen, DR-1 beta chain-like [K06752]
  110203695: HLA class I histocompatibility antigen, B-8 alpha chain-like [K06751]
  110204167: zona pellucida sperm-binding protein 3 receptor-like [K04006]
  110204537: DLA class II histocompatibility antigen, DR-1 beta chain-like [K06752]
  110205635: actin, cytoplasmic 1-like [K05692]
  RAC2 (110205748): ras-related C3 botulinum toxin substrate 2 [K07860]
  ABL2 (110206806): LOW QUALITY PROTEIN: Abelson tyrosine-protein kinase 2 [K08887; EC 2.7.10.2]
  CD80 (110208066): T-lymphocyte activation antigen CD80 isoform X1 [K05412]
  CD86 (110208102): T-lymphocyte activation antigen CD86 [K05413]
  LAMA2 (110208858): laminin subunit alpha-2 isoform X1 [K05637]
  SNTB2 (110210261): beta-2-syntrophin [K24064]
  SGCB (110211038): beta-sarcoglycan [K12566]
  DTNA (110212517): dystrobrevin alpha isoform X1 [K26998]
  CYCS (110213139): cytochrome c [K08738]
  110214034: LOW QUALITY PROTEIN: actin, cytoplasmic type 5-like [K05692]
  LOC110214227 (110214227): intercellular adhesion molecule 1-like isoform X1 [K06490]
  LOC110214297 (110214297): immunoglobulin heavy chain [K06856]
  LOC110214304 (110214304): immunoglobulin heavy chain [K06856]
  SGCG (110215625): gamma-sarcoglycan isoform X1 [K12564]
  SGCA (110215752): alpha-sarcoglycan isoform X1 [K12565]
  SNTA1 (110216808): alpha-1-syntrophin isoform X1 [K24063]
  DAG1 (110216898): dystroglycan isoform X1 [K06265]
  SGCE (110217631): epsilon-sarcoglycan isoform X1 [K27061]
  110218003: cytochrome c [K08738]
  ACTG1 (110218220): actin, cytoplasmic 2 [K05692]
  RAC3 (110218260): ras-related C3 botulinum toxin substrate 3 isoform X1 [K07861]
  110218411: cytochrome c [K08738]
  110218416: zinc-alpha-2-glycoprotein-like isoform X1 [K06751]
  110218421: class I histocompatibility antigen, F10 alpha chain-like [K06751]
  110218435: zinc-alpha-2-glycoprotein-like isoform X1 [K06751]
  110218436: zinc-alpha-2-glycoprotein-like isoform X1 [K06751]
  110218438: major histocompatibility complex class I-related gene protein-like isoform X1 [K06751]
  110218444: class I histocompatibility antigen, F10 alpha chain-like [K06751]
  110218456: zinc-alpha-2-glycoprotein-like [K06751]
  110218463: zinc-alpha-2-glycoprotein-like isoform X1 [K06751]
  110218465: major histocompatibility complex class I-related gene protein-like isoform X1 [K06751]
  BID (110218747): BH3-interacting domain death agonist [K04726]
  EIF4G2 (110218912): eukaryotic translation initiation factor 4 gamma 2 [K03260]
  CD55 (110219629): complement decay-accelerating factor isoform X1 [K04006]
  EIF4G1 (110221204): eukaryotic translation initiation factor 4 gamma 1 isoform X1 [K03260]
  CASP3 (110222594): caspase-3 [K02187; EC 3.4.22.56]
  NOS1 (110222812): LOW QUALITY PROTEIN: nitric oxide synthase, brain [K13240; EC 1.14.13.39]
  FYN (110222880): tyrosine-protein kinase Fyn isoform X1 [K05703; EC 2.7.10.2]
  110223003: HLA class I histocompatibility antigen, B-40 alpha chain-like [K06751]
  110223021: HLA class I histocompatibility antigen, B-35 alpha chain-like isoform X1 [K06751]
  110223022: class I histocompatibility antigen, Gogo-OKO alpha chain-like [K06751]
  ACTB (110223114): actin, cytoplasmic 1 [K05692]
  ITGAL (110223126): integrin alpha-L isoform X1 [K05718]

[Diseases]
  Viral myocarditis (H00295)

[Related pathways]
  Proteasome; Cell cycle; Apoptosis; Cardiac muscle contraction; ECM-receptor interaction; Antigen processing and presentation; T cell receptor signaling pathway; Dilated cardiomyopathy
